Terpenoid backbone biosynthesis in Francisella salimarina
Subsystem of 2599927.4 (emmamglass/ProbioticsAndWomensHealth), a genome-scale metabolic model of Francisella salimarina. It holds 10 reactions and 9 genes.
The model file names no subsystems; reactions are grouped by the subsystem or pathway that their identifiers have in BiGG, VMH, KEGG or MetaCyc, so a group may be only a fragment of its pathway.
The model names genes by KEGG entries, such as fmi:F0R74_06340. These are probably homologs, not this organism's own genes.

1. 1-Deoxy-D-xylulose-5-phosphate isomeroreductase, EC 1.1.1.267
   NADP + 2-C-methyl-D-erythritol4-phosphate <-> NADPH + 1-deoxy-D-xylulose5-phosphate + H+  (cytosol)
   Genes: fmi:F0R74_06340

2. 2-C-methyl-D-erythritol 2,4-cyclodiphosphate synthase, EC 4.6.1.12
   2-C-methyl-D-erythritol2-4-cyclodiphosphate + CMP -> 2-phospho-4--cytidine5-diphospho-2-C-methyl-D-erythritol  (cytosol)
   Genes: frt:F7308_1612

3. Cdp-Me Kinase, EC 2.7.1.148
   4--cytidine5-diphospho-2-C-methyl-D-erythritol + ATP <-> ADP + H+ + 2-phospho-4--cytidine5-diphospho-2-C-methyl-D-erythritol  (cytosol)
   Genes: fmi:F0R74_09145

4. (E)-4-hydroxy-3-methylbut-2-en-1-yl-diphosphate:oxidized ferredoxin, EC 1.17.7.1
   2 H+ + 2-C-methyl-D-erythritol2-4-cyclodiphosphate + 2 Reducedferredoxin <-> H2O + 1-Hydroxy-2-methyl-2-butenyl 4-diphosphate + 2 Oxidizedferredoxin  (cytosol)
   Genes: fph:Fphi_0034

5. (E)-4-hydroxy-3-methylbut-2-en-1-yl diphosphate reductase, EC 1.17.1.2
   1-Hydroxy-2-methyl-2-butenyl 4-diphosphate + NADH + H+ -> DMAPP + H2O + NAD  (cytosol)
   Genes: fmi:F0R74_00195 or sth:STH1670

6. (2E,6E)-farnesyl diphosphate synthetase, EC 2.5.1.1
   Isopentenyldiphosphate + DMAPP -> PPi + H+ + Geranyldiphosphate  (cytosol)
   Genes: frt:F7308_0801

7. (2E,6E)-farnesyl diphosphate synthase, EC 2.5.1.10
   Geranyldiphosphate + Isopentenyldiphosphate -> PPi + H+ + Farnesyldiphosphate  (cytosol)
   Genes: frt:F7308_0801

8. (2E,6E)-Farnesyl-Diphosphate:Isopentenyl-Diphosphate Farnesyltranstransferase (Adding 5 Isopentenyl Units), EC 2.5.1.90
   5 Isopentenyldiphosphate + Farnesyldiphosphate -> Farnesylfarnesylgeraniol + 5 PPi + 5 H+  (cytosol)
   Genes: fmi:F0R74_02955

9. (E)-4-hydroxy-3-methylbut-2-en-1-yl diphosphate reductase, EC 1.17.1.2
   NADPH + H+ + 1-Hydroxy-2-methyl-2-butenyl 4-diphosphate -> H2O + NADP + Isopentenyldiphosphate  (cytosol)
   Genes: fmi:F0R74_00195 or sth:STH1670

10. Di-Trans,Poly-Cis-Decaprenyl-Diphosphate:Isopentenyl-Diphosphate, EC 2.5.1.31
   trans,trans,cis-Geranylgeranyl diphosphate + 7 Isopentenyldiphosphate -> Bactoprenyl diphosphate + 7 PPi + 7 H+  (cytosol)
   Genes: frt:F7308_0224

Genes: fmi:F0R74_02955, fmi:F0R74_06340, frt:F7308_1612, frt:F7308_0224, fmi:F0R74_00195, sth:STH1670, fph:Fphi_0034, fmi:F0R74_09145, frt:F7308_0801